# Escherichia fergusonii RHB02-C18

Carbohydrate-active enzymes of this genome, by CAZy family (locus or protein name [GenBank protein]).
Taxonomy ID: 564
Lineage: cellular organisms; Bacteria; Pseudomonadati; Pseudomonadota; Gammaproteobacteria; Enterobacterales; Enterobacteriaceae; Escherichia
Glycoside Hydrolases (GH) in 46 proteins; GlycosylTransferases (GT) in 43 proteins; Carbohydrate Esterases (CE) in 5 proteins; Carbohydrate-Binding Modules (CBM) in 8 proteins

GH1 (4): HVV52_17205 (BglA) [QLM18560.1]; HVV52_21875 (BglB) [QLM19419.1]; HVV52_04500 (AscB) [QLM16225.1]; HVV52_22185 [QLM19476.1]
GH2 (1): HVV52_16485 [QLM18430.1]
GH3 (2): HVV52_14245 (BglX) [QLM18021.1]; HVV52_12595 (NagZ) [QLM17724.1]
GH4 (2): HVV52_22085 [QLM19457.1]; HVV52_09980 (CelF) [QLM17243.1]
GH8 (1): HVV52_20485 (BcsZ) [QLM19169.1]
GH13 (4): HVV52_20730 (MalS) [QLM19215.1]; HVV52_01895 (TreC) [QLM15742.1]; HVV52_08915 (AmyA) [QLM17045.1]; HVV52_11700 (YcjM) [QLM17561.1]
GH19 (2): HVV52_09640 [QLM17179.1]; HVV52_06115 [QLM16517.1]
GH23 (6): HVV52_00865 [QLM15547.1]; HVV52_05355 (MltF) [QLM16374.1]; HVV52_12295 (EmtA) [QLM17670.1]; HVV52_17530 (MltC) [QLM19715.1]; HVV52_23145 [QLM19831.1]; HVV52_02740 (SltY) [QLM15894.1]
GH23+CBM50+CBM50 (1): HVV52_03945 (MltD) [QLM16120.1]
GH24 (3): HVV52_07790 [QLM16833.1]; HVV52_22780 [QLM19764.1]; HVV52_02475 [QLM15849.1]
GH25 (1): HVV52_14095 [QLM17993.1]
GH37 (2): HVV52_12280 [QLM17667.1]; HVV52_20420 (TreF) [QLM19156.1]
GH38 (1): HVV52_15065 (MngB) [QLM18168.1]
GH65 (1): HVV52_11665 [QLM17554.1]
GH73 (1): HVV52_12715 (FlgJ) [QLM17747.1]
GH77 (1): HVV52_19890 (MalQ) [QLM19058.1]
GH102 (1): HVV52_04035 (MltA) [QLM16134.1]
GH103 (1): HVV52_04550 (MltB) [QLM16234.1]
GH104 (2): HVV52_08245 [QLM16917.1]; HVV52_00060 [QLM15404.1]
GH186 (2): HVV52_12865 (MdoG) [QLM19669.1]; HVV52_10865 [QLM17404.1]
GHnc (3): HVV52_23795 [QLM19957.1]; HVV52_20725 [QLM19214.1]; HVV52_12640 (YceG) [QLM17732.1]
GT2 (11): HVV52_08890 (BcsA) [QLM17041.1]; HVV52_12990 (PgaC) [QLM17797.1]; HVV52_20495 (BcsA) [QLM19171.1]; HVV52_07295 (ArnC) [QLM16740.1]; HVV52_13755 [QLM17931.1]; HVV52_13880 (WcaA) [QLM17955.1]; HVV52_20250 [QLM19127.1]; HVV52_12860 (MdoH) [QLM17774.1]; HVV52_13860 (WcaE) [QLM17951.1]; HVV52_13745 [QLM19681.1]; HVV52_20925 [QLM19254.1]
GT4 (7): HVV52_22405 [QLM19516.1]; HVV52_13870 (WcaC) [QLM17953.1]; HVV52_13805 (WcaL) [QLM17941.1]; HVV52_22365 (RfaG) [QLM19508.1]; HVV52_22380 (WaaB) [QLM19511.1]; HVV52_13835 (WcaI) [QLM17947.1]; HVV52_13045 [QLM17807.1]
GT5 (1): HVV52_19995 (GlgA) [QLM19077.1]
GT8 (2): HVV52_22390 (RfaJ) [QLM19513.1]; HVV52_22385 (WaaO) [QLM19512.1]
GT9 (3): HVV52_22415 (RfaC) [QLM19518.1]; HVV52_22420 (RfaF) [QLM19519.1]; HVV52_22360 (RfaQ) [QLM19507.1]
GT19 (1): HVV52_03795 (LpxB) [QLM16096.1]
GT20 (1): HVV52_08735 (OtsA) [QLM17010.1]
GT26 (1): HVV52_21410 (RffM) [QLM19338.1]
GT28 (1): HVV52_03345 (MurG) [QLM16011.1]
GT30 (1): HVV52_22355 (WaaA) [QLM19506.1]
GT35 (2): HVV52_19990 (GlgP) [QLM19076.1]; HVV52_19895 (MalP) [QLM19059.1]
GT51 (4): HVV52_03630 (MrcB) [QLM16065.1]; HVV52_19775 (MrcA) [QLM19035.1]; HVV52_18940 (MtgA) [QLM18880.1]; HVV52_05805 (PbpC) [QLM16457.1]
GT56 (1): HVV52_21420 (RffT) [QLM19340.1]
GT73 (1): HVV52_22400 (WaaZ) [QLM19515.1]
GT83 (1): HVV52_07280 (ArnT) [QLM16737.1]
GT119 (2): HVV52_03340 (FtsW) [QLM16010.1]; HVV52_15630 (MrdB) [QLM18269.1]
GT120 (1): HVV52_21415 (WzyE) [QLM19339.1]
GT121 (1): HVV52_22410 (RfaL) [QLM19517.1]
GTnc (1): HVV52_16975 (NrfB) [QLM18518.1]
CE4+GH153 (1): HVV52_12985 (PgaB) [QLM17796.1]
CE8 (1): HVV52_14875 [QLM18140.1]
CE9 (2): HVV52_02070 (NagA) [QLM15776.1]; HVV52_15430 (NagA) [QLM18236.1]
CE11 (1): HVV52_03375 (LpxC) [QLM16017.1]
CBM34+GH13 (1): HVV52_16310 (MalZ) [QLM18399.1]
CBM48+GH13 (2): HVV52_20005 (GlgX) [QLM19079.1]; HVV52_20010 (GlgB) [QLM19080.1]
CBM50 (4): HVV52_04330 (NlpD) [QLM16191.1]; HVV52_09175 (MepM) [QLM17091.1]; HVV52_17060 [QLM18532.1]; HVV52_04855 (KbP) [QLM16288.1]